Clusters of the STRING functional association network
Organism: Neurospora crassa OR74A

Mixed, incl. GID complex, and Yippee family: NCU01463, NCU07154, NCU04360, NCU05077, NCU00026, NCU04406, NCU09955, fyv-10, NCU07135, NCU01409, NCU04101, NCU05222, NCU06285, NCU00918, NCU00898, NCU03108, NCU01886, ssh4, NCU00024, NCU08986
GID complex, and Yippee family: NCU01463, NCU07154, NCU05077, NCU00026, NCU04406, NCU09955, fyv-10, NCU01409, NCU04101, NCU05222, NCU06285, NCU00898, NCU03108, ssh4, NCU00024
GID complex, and Yippee family: NCU01463, NCU07154, NCU04406, NCU09955, fyv-10, NCU01409, NCU04101, NCU05222, NCU00898, NCU00024
CTLH, C-terminal LisH motif: NCU04406, NCU01409, NCU04101, NCU05222, NCU00898
Mixed, incl. Ssh4-like, SPRY domain, and Leucine-rich repeat domain superfamily: NCU04360, NCU07135, NCU00918, NCU01886, NCU08986
Mixed, incl. Yip1 domain, and Integral component of Golgi membrane: NCU11236, NCU11237, NCU06737, NCU05038, NCU00388, NCU09222, NCU05814, NCU05514, NCU05276, NCU06367, tvp23, yif1, NCU16399
Yip1 domain, and Integral component of Golgi membrane: NCU11237, NCU05038, NCU05514, NCU05276, NCU06367, tvp23, yif1, NCU16399
Mitochondrial phosphate ion transmembrane transport, and ADP transport: aac, NCU05391, NCU05390, NCU04354, NCU02801, NCU07465
Mixed, incl. Palmitoyl hydrolase activity, and Regulation of microtubule-based process: NCU04655, NCU02022, NCU01111, NCU07149, NCU09420, NCU06927, NCU02459, NCU06113, NCU06576, NCU08386, NCU09504, stk-51
Mixed, incl. Regulation of microtubule-based process, and Eukaryotic translation initiation factor 2alpha kinase activity: NCU02022, NCU07149, NCU02459, NCU06113, NCU06576, NCU09504, stk-51
Palmitoyl hydrolase activity, and Small heat shock protein: NCU04655, NCU01111, NCU09420, NCU06927, NCU08386
Mixed, incl. Nonaspanin (TM9SF), and Protein of unknown function (DUF1295): NCU04213, NCU05346, NCU00080, NCU00182, NCU04012, NCU09988, NCU09710, NCU08993, NCU04921, NCU04698, NCU06374, NCU07330, NCU01990, NCU12151, NCU07023
Nonaspanin (TM9SF), and Spermine/spermidine synthase domain: NCU09988, NCU04698, NCU06374, NCU07330, NCU01990
Mixed, incl. Protein of unknown function (DUF1295), and Tripartite DENN domain: NCU00182, NCU08993, NCU04921, NCU12151, NCU07023
Mostly uncharacterized, incl. Chitinase activity, and Alcohol acetyltransferase: NCU06823, NCU03410, NCU01285, NCU01061, NCU05394, NCU06748, NCU01717, NCU08795, NCU00473, NCU00395, NCU00281, NCU00271, NCU09431, NCU10077, NCU06937, NCU05912, NCU09293, NCU09639, NCU09858, NCU09284, NCU09660, NCU09129, NCU09224, NCU08254, NCU08194, NCU08193, NCU04948, NCU04947, NCU08172, NCU05637, NCU04214, NCU05318, gh18-6, NCU08648, NCU08834, NCU07643, NCU07651, NCU09494, NCU08448, NCU08697, NCU09360, NCU09807, NCU00760, NCU02171, NCU00862, NCU02595, NCU08089, NCU01869, NCU02884, NCU06201, NCU08793, NCU05990, NCU16927, NCU04383, NCU16807, NCU04147, NCU11088
Mostly uncharacterized, incl. Chitinase activity, and Alcohol acetyltransferase: NCU01285, NCU05394, NCU06748, NCU01717, NCU00473, NCU00395, NCU00281, NCU09431, NCU06937, NCU05912, NCU09293, NCU09639, NCU09858, NCU09660, NCU09129, NCU09224, NCU08194, NCU08193, NCU04948, NCU04947, NCU05637, NCU04214, NCU05318, gh18-6, NCU07643, NCU08448, NCU08697, NCU09360, NCU09807, NCU00760, NCU02595, NCU02884, NCU06201, NCU05990, NCU16927, NCU04383, NCU16807
Mixed, incl. Chitinase activity, and Alcohol acetyltransferase: NCU01285, NCU05394, NCU06748, NCU00473, NCU00395, NCU00281, NCU09431, NCU06937, NCU05912, NCU09293, NCU09639, NCU09858, NCU09660, NCU09129, NCU09224, NCU04948, NCU04947, NCU05637, NCU04214, NCU05318, gh18-6, NCU07643, NCU08448, NCU08697, NCU09360, NCU00760, NCU02595, NCU06201, NCU05990
Mixed, incl. Alcohol acetyltransferase, and Endochitinase-like superfamily: NCU05394, NCU00281, NCU09431, NCU06937, NCU05912, NCU09293, NCU09639, NCU09858, NCU04948, NCU04947, NCU05637, NCU04214, NCU05318, gh18-6, NCU07643, NCU09360, NCU00760, NCU02595, NCU05990
Mixed, incl. Alcohol acetyltransferase, and Lipid glycosylation: NCU05394, NCU00281, NCU09431, NCU05912, NCU09293, NCU09639, NCU05637, NCU07643, NCU09360, NCU00760, NCU05990
Mixed, incl. Lipid glycosylation, and Heme biosynthesis: NCU00281, NCU05912, NCU05637, NCU00760, NCU05990
Mixed, incl. Endochitinase-like superfamily, and Polygalacturonase QRT3-like: NCU06937, NCU04948, NCU04947, NCU04214, NCU05318, gh18-6
Mixed, incl. Intramembrane lipid transporter activity, and Cytochrome oxidase complex assembly protein 1: NCU01285, NCU06748, NCU00473, NCU00395, NCU09660, NCU09129, NCU09224, NCU08448, NCU08697, NCU06201
Intramembrane lipid transporter activity, and Cytochrome oxidase complex assembly protein 1: NCU06748, NCU00395, NCU09129, NCU09224, NCU08697
Mixed, incl. Copper acquisition factor BIM1-like domain, and Interferon-induced 6-16 family: NCU01717, NCU08194, NCU08193, NCU09807, NCU02884, NCU16927, NCU04383, NCU16807
Mixed, incl. Oxidized DNA binding, and Calcineurin-like phosphoesterase: NCU06823, NCU03410, NCU01061, NCU08795, NCU00271, NCU10077, NCU09284, NCU08254, NCU08172, NCU08648, NCU08834, NCU07651, NCU09494, NCU02171, NCU00862, NCU08089, NCU01869, NCU08793, NCU04147, NCU11088
Mixed, incl. Oxidized DNA binding, and S1/P1 nuclease: NCU06823, NCU03410, NCU08795, NCU00271, NCU10077, NCU09284, NCU08172, NCU08648, NCU09494, NCU00862, NCU08793, NCU04147, NCU11088
Mostly uncharacterized, incl. S1/P1 nuclease: NCU06823, NCU03410, NCU00271, NCU09284, NCU08648, NCU00862, NCU08793
Mixed, incl. IBR domain, and Protein polyubiquitination: NCU08841, NCU03448, NCU06693, NCU04205, NCU03719, NCU02039, NCU04438, NCU04403, NCU07569, NCU09408, NCU05936, NCU09134, NCU09723, NCU09046, NCU04941, NCU08130, NCU06584, NCU07986, NCU07648, NCU08405, NCU07479, NCU09232, NCU09383, NCU06756, NCU16775, NCU00886
Mixed, incl. IBR domain, and Protein polyubiquitination: NCU08841, NCU03448, NCU06693, NCU04205, NCU03719, NCU04438, NCU04403, NCU09408, NCU05936, NCU09723, NCU04941, NCU06584, NCU07986, NCU07648, NCU08405, NCU07479, NCU09232, NCU06756, NCU16775, NCU00886
Mixed, incl. IBR domain, and Protein K48-linked ubiquitination: NCU08841, NCU03719, NCU04438, NCU09408, NCU09723, NCU04941, NCU06584, NCU08405, NCU07479, NCU09232, NCU16775, NCU00886
TRIAD supradomain, and Positive regulation of ubiquitin-dependent protein catabolic process: NCU03719, NCU04438, NCU09408, NCU04941, NCU06584, NCU08405, NCU07479
Mixed, incl. Peptidase G1, and AKT phosphorylates targets in the cytosol: NCU06693, NCU04205, NCU05936, NCU07986, NCU06756
Mixed, incl. Structural constituent of cell wall, and In Between Ring fingers: NCU02039, NCU07569, NCU09134, NCU09046, NCU08130, NCU09383
Mixed, incl. PQ-loop repeat, and C2 domain: NCU06801, NCU01250, NCU01510, NCU01469, NCU04030, gpr-5, NCU00250, NCU07801, NCU09895, NCU04908, NCU07477, NCU03278, NCU02168, NCU01989, NCU02596, NCU08095, NCU08064, NCU01861, NCU02917, tah-1, NCU02453, NCU09847
Mixed, incl. Tricalbin, C2B domain, and Ascospore wall: NCU01510, NCU01469, NCU04030, NCU00250, NCU07477, NCU01989, NCU08064, NCU01861, NCU02917, tah-1, NCU02453, NCU09847
Mixed, incl. Ascospore wall, and Regulation of anion transport: NCU04030, NCU00250, NCU01989, NCU01861, tah-1, NCU02453
Mixed, incl. Heat shock protein binding, and Stress response: NCU01118, hsp90a, hsp88, hsp98, hsps-1, ppt-1, NCU03335, hsp60, NCU03428, NCU01499, NCU04669, NCU01284, NCU04145, hsp80, NCU04139, NCU03622, NCU03732, NCU01211, NCU03009, hsp70-5, hsp70-2, NCU07232, NCU04087, NCU03374, NCU04334, NCU00472, NCU04384, NCU07414, NCU08168, Ccg-16, NCU07895, NCU08028, NCU05710, NCU09471, hsp78, NCU00714, NCU00573, NCU02491, NCU02734, NCU00692, NCU00633, cyp41, NCU00465, NCU06150, NCU10476, NCU17270, NCU05196, NCU07416, NCU02752, NCU16379, NCU03087
Mixed, incl. PQ-loop repeat, and EXS family: NCU06801, NCU01250, gpr-5, NCU07801, NCU03278, NCU02168, NCU08095
Mixed, incl. FAD transport, and Biological process involved in intraspecies interaction between organisms: NCU08873, NCU01742, NCU00084, NCU09253, NCU03113, NCU00459, NCU02410
Mixed, incl. Heat shock protein binding, and Stress response: NCU01118, hsp90a, hsp88, hsp98, hsps-1, ppt-1, NCU03335, hsp60, NCU03428, NCU01499, NCU04669, NCU01284, NCU04145, hsp80, NCU04139, NCU03622, NCU03732, NCU01211, NCU03009, hsp70-5, hsp70-2, NCU07232, NCU04087, NCU04334, NCU00472, NCU07414, NCU08168, Ccg-16, NCU07895, NCU05710, NCU09471, hsp78, NCU00714, NCU00573, NCU02491, NCU02734, NCU00692, NCU00633, cyp41, NCU00465, NCU10476, NCU05196, NCU07416, NCU02752, NCU16379, NCU03087
